Pathway: Phenylalanine, tyrosine and tryptophan biosynthesis - Pullulanibacillus sp. KACC 23026
KEGG pathway puk00400
Organism: Pullulanibacillus sp. KACC 23026 (Prokaryotes > Bacteria > Bacilli > Pullulanibacillus)
The steps and any description are KEGG's general ones. This genome's genes are matched to them by orthology.
Class: Metabolism > Amino acid metabolism

## Shikimate pathway, phosphoenolpyruvate + erythrose-4P => chorismate (module M00022, complete in this genome)
Step 1: Phosphoenolpyruvate + D-Erythrose 4-phosphate => 2-Dehydro-3-deoxy-D-arabino-heptonate 7-phosphate. Phosphoenolpyruvate + D-Erythrose 4-phosphate + H2O <=> 2-Dehydro-3-deoxy-D-arabino-heptonate 7-phosphate + Orthophosphate (R01826, EC 2.5.1.54). Catalysed by 3-deoxy-7-phosphoheptulonate synthase / chorismate mutase: PU629_05750.
Step 2: 2-Dehydro-3-deoxy-D-arabino-heptonate 7-phosphate => 3-Dehydroquinate. 2-Dehydro-3-deoxy-D-arabino-heptonate 7-phosphate <=> 3-Dehydroquinate + Orthophosphate (R03083, EC 4.2.3.4). Catalysed by 3-dehydroquinate synthase: aroB (PU629_14515).
Step 3: 3-Dehydroquinate <=> 3-Dehydroshikimate. 3-Dehydroquinate <=> 3-Dehydroshikimate + H2O (R03084, EC 4.2.1.10). Catalysed by 3-dehydroquinate dehydratase II: aroQ (PU629_08080).
Step 4: 3-Dehydroshikimate <=> Shikimate. Shikimate + NADP+ <=> 3-Dehydroshikimate + NADPH + H+ (R02413, EC 1.1.1.25). Catalysed by shikimate dehydrogenase: aroE (PU629_07505).
Step 5: Shikimate => Shikimate 3-phosphate. ATP + Shikimate <=> ADP + Shikimate 3-phosphate (R02412, EC 2.7.1.71). Catalysed by shikimate kinase: PU629_07970.
Step 6: Shikimate 3-phosphate <=> 5-O-(1-Carboxyvinyl)-3-phosphoshikimate. Phosphoenolpyruvate + Shikimate 3-phosphate <=> Orthophosphate + 5-O-(1-Carboxyvinyl)-3-phosphoshikimate (R03460, EC 2.5.1.19). Catalysed by 3-phosphoshikimate 1-carboxyvinyltransferase: aroA (PU629_11145), aroA (PU629_14470).
Step 7: 5-O-(1-Carboxyvinyl)-3-phosphoshikimate => Chorismate. 5-O-(1-Carboxyvinyl)-3-phosphoshikimate <=> Chorismate + Orthophosphate (R01714, EC 4.2.3.5). Catalysed by chorismate synthase: aroC (PU629_14520).

## Tryptophan biosynthesis, chorismate => tryptophan (module M00023, partly present)
Step 1: Chorismate => Anthranilate. Chorismate + Ammonia <=> Anthranilate + Pyruvate + H2O (R00985, EC 4.1.3.27). Catalysed by anthranilate synthase component I: trpE (PU629_14510). Alternatively: Chorismate + L-Glutamine <=> Anthranilate + Pyruvate + L-Glutamate (R00986, EC 4.1.3.27). Catalysed by anthranilate synthase component I: trpE.
Step 2: Anthranilate <=> N-(5-Phospho-D-ribosyl)anthranilate. N-(5-Phospho-D-ribosyl)anthranilate + Diphosphate <=> Anthranilate + 5-Phospho-alpha-D-ribose 1-diphosphate (R01073, EC 2.4.2.18). Catalysed by anthranilate phosphoribosyltransferase: trpD (PU629_14505).
Step 3: N-(5-Phospho-D-ribosyl)anthranilate <=> 1-(2-Carboxyphenylamino)-1-deoxy-D-ribulose 5-phosphate (R03509, EC 5.3.1.24). Catalysed by phosphoribosylanthranilate isomerase: PU629_14495.
Step 4: 1-(2-Carboxyphenylamino)-1-deoxy-D-ribulose 5-phosphate <=> Indoleglycerol phosphate. 1-(2-Carboxyphenylamino)-1-deoxy-D-ribulose 5-phosphate <=> Indoleglycerol phosphate + CO2 + H2O (R03508, EC 4.1.1.48). Catalysed by indole-3-glycerol phosphate synthase: trpC (PU629_14500).
Step 5: Indoleglycerol phosphate <=> L-Tryptophan. L-Serine + Indoleglycerol phosphate <=> L-Tryptophan + D-Glyceraldehyde 3-phosphate + H2O (R02722, EC 4.2.1.20). Catalysed by tryptophan synthase alpha chain: trpA (PU629_14485); tryptophan synthase beta chain: trpB (PU629_14490).

## Phenylalanine biosynthesis, chorismate => phenylpyruvate => phenylalanine (module M00024, partly present)
Step 1: Chorismate <=> Prephenate (R01715, EC 5.4.99.5). Catalysed by chorismate mutase: PU629_06755; 3-deoxy-7-phosphoheptulonate synthase / chorismate mutase: PU629_05750.
Step 2: Prephenate => Phenylpyruvate. Prephenate <=> Phenylpyruvate + H2O + CO2 (R01373, EC 4.2.1.51). Catalysed by prephenate dehydratase: pheA (PU629_19770).
Step 3: Phenylpyruvate <=> L-Phenylalanine. L-Phenylalanine + 2-Oxoglutarate <=> Phenylpyruvate + L-Glutamate (R00694, EC 2.6.1.9). Catalysed by histidinol-phosphate aminotransferase: hisC (PU629_14480).

## Tyrosine biosynthesis, chorismate => HPP => tyrosine (module M00025, partly present)
Step 1: Chorismate <=> Prephenate. Reaction R01715 (PU629_06755, PU629_05750), as in step 1 of module M00024.
Step 2: Prephenate <=> 3-(4-Hydroxyphenyl)pyruvate. Prephenate + NAD+ <=> 3-(4-Hydroxyphenyl)pyruvate + CO2 + NADH + H+ (R01728, EC 1.3.1.12). Catalysed by prephenate dehydrogenase: PU629_14475.
Step 3: 3-(4-Hydroxyphenyl)pyruvate <=> L-Tyrosine. L-Tyrosine + 2-Oxoglutarate <=> 3-(4-Hydroxyphenyl)pyruvate + L-Glutamate (R00734, EC 2.6.1.9). Catalysed by histidinol-phosphate aminotransferase: hisC.

## Further reactions
- L-Arogenate => L-Phenylalanine. L-Arogenate <=> L-Phenylalanine + H2O + CO2 (R00691, EC 4.2.1.51). Catalysed by prephenate dehydratase: pheA.
- Indoleglycerol phosphate <=> Indole. Indoleglycerol phosphate <=> Indole + D-Glyceraldehyde 3-phosphate (R02340, EC 4.2.1.20). Catalysed by tryptophan synthase alpha chain: trpA; tryptophan synthase beta chain: trpB.
- Indole => L-Tryptophan. L-Serine + Indole <=> L-Tryptophan + H2O (R00674, EC 4.2.1.20). Catalysed by tryptophan synthase alpha chain: trpA; tryptophan synthase beta chain: trpB.

## Modules complete in this genome
- Shikimate pathway, phosphoenolpyruvate + erythrose-4P => chorismate (M00022)
